Spliceosome - Athene cunicularia (burrowing owl)
KEGG pathway acun03040
Organism: Athene cunicularia (burrowing owl) (Eukaryotes > Animals > Birds > Strigiformes)
Genes are placed on KEGG's reference pathway by orthology. The organism may not use every step.
Only part of this genome's gene assignments is listed here.
Class: Genetic Information Processing > Transcription

Genes:
- HSPA8 (113488543): heat shock cognate 71 kDa protein [K03283]
- SNW1 (113480341): SNW domain-containing protein 1 [K06063]
- PPIE (113488325): peptidyl-prolyl cis-trans isomerase E [K09564; EC 5.2.1.8]
- PPIH (113487839): peptidyl-prolyl cis-trans isomerase H [K09567; EC 5.2.1.8]
- PRPF19 (113481081): pre-mRNA-processing factor 19 [K10599; EC 2.3.2.27]
- SNRPB (113487716): small nuclear ribonucleoprotein-associated proteins B and B' [K11086]
- SNRPD1 (113476362): small nuclear ribonucleoprotein Sm D1 [K11087]
- SNRPD3 (113486275): small nuclear ribonucleoprotein Sm D3 [K11088]
- SNRPA1 (113484028): U2 small nuclear ribonucleoprotein A' isoform X1 [K11092]
- SNRPB2 (113478730): U2 small nuclear ribonucleoprotein B'' [K11094]
- SNRPC (113488918): U1 small nuclear ribonucleoprotein C isoform X1 [K11095]
- SNRPE (113488833): small nuclear ribonucleoprotein E [K11097]
- LSM3 (113485024): U6 snRNA-associated Sm-like protein LSm3 [K12622]
- LSM4 (113489329): U6 snRNA-associated Sm-like protein LSm4 [K12623]
- LSM5 (113477591): U6 snRNA-associated Sm-like protein LSm5 [K12624]
- LSM6 (113490486): U6 snRNA-associated Sm-like protein LSm6 [K12625]
- LSM7 (113489440): U6 snRNA-associated Sm-like protein LSm7 [K12626]
- LSM8 (113487200): LSM8 homolog, U6 small nuclear RNA associated [K12627]
- PRPF4 (113486469): U4/U6 small nuclear ribonucleoprotein Prp4 [K12662]
- HNRNPA3 (113482062): heterogeneous nuclear ribonucleoprotein A3 isoform X1 [K12741]
- DDX46 (113485368): probable ATP-dependent RNA helicase DDX46 [K12811; EC 5.6.2.7]
- DHX38 (113484633): pre-mRNA-splicing factor ATP-dependent RNA helicase PRP16 [K12815; EC 5.6.2.6]
- CDC40 (113477704): pre-mRNA-processing factor 17 [K12816]
- PRPF18 (113475933): pre-mRNA-splicing factor 18 isoform X1 [K12817]
- DHX8 (113489161): ATP-dependent RNA helicase DHX8 [K12818; EC 5.6.2.6]
- SLU7 (113485254): pre-mRNA-splicing factor SLU7 [K12819]
- DHX15 (113479420): pre-mRNA-splicing factor ATP-dependent RNA helicase DHX15 [K12820; EC 5.6.2.6]
- PRPF40A (113482271): pre-mRNA-processing factor 40 homolog A isoform X1 [K12821]
- RBM25 (113480544): RNA-binding protein 25 isoform X1 [K12822]
- DDX5 (113486716): probable ATP-dependent RNA helicase DDX5 [K12823; EC 5.6.2.7]
- TCERG1 (113485129): transcription elongation regulator 1 isoform X1 [K12824]
- SF3A1 (113486267): splicing factor 3A subunit 1 [K12825]
- SF3A2 (113489498): splicing factor 3A subunit 2 [K12826]
- SF3A3 (113488313): splicing factor 3A subunit 3 [K12827]
- SF3B1 (113482067): splicing factor 3B subunit 1 [K12828]
- SF3B3 (113484302): splicing factor 3B subunit 3 [K12830]
- SF3B4 (113488732): splicing factor 3B subunit 4 [K12831]
- SF3B6 (113477642): splicing factor 3B subunit 6 [K12833]
- PHF5A (113488064): PHD finger-like domain-containing protein 5A [K12834]
- DDX42 (113489192): ATP-dependent RNA helicase DDX42 isoform X1 [K12835; EC 5.6.2.7]
- U2AF1 (113477410): splicing factor U2AF 35 kDa subunit isoform X1 [K12836]
- PUF60 (113476821): poly(U)-binding-splicing factor PUF60 isoform X1 [K12838]
- SMNDC1 (113481435): survival of motor neuron-related-splicing factor 30 [K12839]
- RBM17 (113490784): splicing factor 45 isoform X1 [K12840]
- CHERP (113489411): calcium homeostasis endoplasmic reticulum protein isoform X1 [K12841]
- U2SURP (113483224): U2 snRNP-associated SURP motif-containing protein isoform X1 [K12842]
- PRPF3 (113488651): LOW QUALITY PROTEIN: U4/U6 small nuclear ribonucleoprotein Prp3 [K12843]
- SNU13 (113488070): NHP2-like protein 1 [K12845]
- USP39 (113490818): U4/U6.U5 tri-snRNP-associated protein 2 [K12847]
- ZMAT2 (113485276): zinc finger matrin-type protein 2 [K12848]
- PRPF38A (113483083): pre-mRNA-splicing factor 38A [K12849]
- PRPF38B (113482987): pre-mRNA-splicing factor 38B [K12850]
- EFTUD2 (113489111): 116 kDa U5 small nuclear ribonucleoprotein component [K12852]
- PRPF6 (113487528): pre-mRNA-processing factor 6 [K12855]
- PRPF8 (113487088): pre-mRNA-processing-splicing factor 8 isoform X1 [K12856]
- SNRNP40 (113488243): U5 small nuclear ribonucleoprotein 40 kDa protein [K12857]
- TXNL4A (113476578): thioredoxin-like protein 4A [K12859]
- CDC5L (113478095): cell division cycle 5-like protein [K12860]
- PLRG1 (113479730): pleiotropic regulator 1 [K12862]
- CWC15 (113482855): spliceosome-associated protein CWC15 homolog [K12863]
- CTNNBL1 (113487673): beta-catenin-like protein 1 [K12864]
- WBP11 (113487140): WW domain-binding protein 11 [K12866]
- SYF2 (113488184): pre-mRNA-splicing factor SYF2 [K12868]
- CRNKL1 (113478061): crooked neck-like protein 1 [K12869]
- ISY1 (113484934): pre-mRNA-splicing factor ISY1 homolog [K12870]
- CCDC12 (113477206): coiled-coil domain-containing protein 12 isoform X1 [K12871]
- RBM22 (113485064): pre-mRNA-splicing factor RBM22 [K12872]
- BUD31 (113485472): protein BUD31 homolog [K12873]
- AQR (113480865): RNA helicase aquarius [K12874]
- THOC1 (113476115): THO complex subunit 1 [K12878]
- THOC2 (113480147): THO complex subunit 2 [K12879]
- THOC3 (113485084): THO complex subunit 3 [K12880]
- ALYREF (113486983): THO complex subunit 4 [K12881]
- NCBP1 (113490342): nuclear cap-binding protein subunit 1 isoform X1 [K12882]
- 113480224: nuclear cap-binding protein subunit 2 [K12883]
- 113483455: nuclear cap-binding protein subunit 2-like [K12883]
- RBMX (113479941): RNA-binding motif protein, X chromosome [K12885]
- HNRNPK (113490102): heterogeneous nuclear ribonucleoprotein K isoform X1 [K12886]
- HNRNPM (113489520): heterogeneous nuclear ribonucleoprotein M isoform X1 [K12887]
- HNRNPU (113478052): heterogeneous nuclear ribonucleoprotein U [K12888]
- SRSF1 (113487284): LOW QUALITY PROTEIN: serine/arginine-rich splicing factor 1 [K12890]
- SRSF3 (113489009): serine/arginine-rich splicing factor 3 [K12892]
- 113480531: serine/arginine-rich splicing factor 5-like [K12893]
- SRSF5 (113480764): serine/arginine-rich splicing factor 5 isoform X1 [K12893]
- SRSF4 (113488358): serine/arginine-rich splicing factor 4 isoform X1 [K12893]
- SRSF6 (113490662): serine/arginine-rich splicing factor 6 [K12893]
- SRSF7 (113478181): serine/arginine-rich splicing factor 7 isoform X1 [K12896]
- TRA2A (113476877): transformer-2 protein homolog alpha isoform X1 [K12897]
- TRA2B (113483644): transformer-2 protein homolog beta isoform X1 [K12897]
- SRSF10 (113488181): serine/arginine-rich splicing factor 10 [K12900]
- EIF4A3 (113478005): eukaryotic initiation factor 4A-III [K13025; EC 5.6.2.7]
- BUD13 (113488604): BUD13 homolog isoform X1 [K13106]
- RBMX2 (113480164): RNA-binding motif protein, X-linked 2 [K13107]
- SNIP1 (113488251): smad nuclear-interacting protein 1 [K13108]
- THOC5 (113486163): THO complex subunit 5 homolog [K13174]
- THOC7 (113484914): THO complex subunit 7 homolog [K13176]
- 113490184: U1 spliceosomal RNA [K14276]
- 113478962: U2 spliceosomal RNA [K14277]
- 113487062: U2 spliceosomal RNA [K14277]
- 113486342: U4 spliceosomal RNA [K14278]
- 113483194: U5 spliceosomal RNA [K14279]
- 113475974: U6 spliceosomal RNA [K14280]
- 113477450: U6 spliceosomal RNA [K14280]
- 113487005: U6 spliceosomal RNA [K14280]
- 113487006: U6 spliceosomal RNA [K14280]
- RP9 (113477572): retinitis pigmentosa 9 protein [K19604]
- CWC25 (113489139): pre-mRNA-splicing factor CWC25 [K28450]
- YJU2 (113489523): splicing factor YJU2 [K28527]
